Organism: Planococcus rifietoensis. Proteins placed by automatic annotation (unreviewed entries).

Sub-pathway: XMP from IMP
Step 1 of 1: IMP dehydrogenase (EC 1.1.1.205). Genes: guaB (AUC31_10250, A0A0U2XR05)
  IMP + NAD(+) + H2O = XMP + NADH + H(+) [RHEA:11708]

Pathway: XMP biosynthesis via de novo pathway (purine metabolism) in Planococcus rifietoensis.
